ADP-L-glycero-beta-D-manno-heptose biosynthesis in Methylomusa anaerophila

Class: Nucleotide-sugar biosynthesis. Proteins placed by automatic annotation (unreviewed entries).

Sub-pathway: ADP-L-glycero-beta-D-manno-heptose from D-glycero-beta-D-manno-heptose 7-phosphate
Step 4 of 4: ADP-glyceromanno-heptose 6-epimerase (EC 5.1.3.20). Genes: hldD (MAMMFC1_02291, A0A348AKK9)
  ADP-D-glycero-beta-D-manno-heptose = ADP-L-glycero-beta-D-manno-heptose [RHEA:17577]
